Organism: Setaria italica
Source: MapMan bin assignment (PLAZA 5.0)

Genes assigned to this bin (1):
- Seita.3G018900

MapMan bin: DNA damage response > base excision repair (BER) > uracil repair DNA glycosylase (UNG)
Identifier: 14.5.9
Parent bin: DNA damage response > base excision repair (BER)
